A KEGG organism pathway
Organism: Gynuella sunshinyii (Prokaryotes > Bacteria > other Gammaproteobacteria > Gynuella)
The steps and any description are KEGG's general ones. This genome's genes are matched to them by orthology.

## Genes
  YC6258_03875: putative EndoIII-related endonuclease [K10773; EC 3.2.2.-, 4.2.99.18]
  YC6258_02280: uracil DNA glycosylase [K03648; EC 3.2.2.27]
  YC6258_01566: A/G-specific DNA glycosylase [K03575; EC 3.2.2.31]
  YC6258_01089: formamidopyrimidine-DNA glycosylase [K10563; EC 3.2.2.23, 4.2.99.18]
  YC6258_04563: 3-methyladenine DNA glycosylase/8-oxoguanine DNA glycosylase [K01247; EC 3.2.2.21]
  YC6258_04662: 3-methyladenine DNA glycosylase [K01246; EC 3.2.2.20]
  YC6258_01077: exonuclease III [K01142; EC 3.1.11.2]
  YC6258_01434: exonuclease III [K01142; EC 3.1.11.2]
  YC6258_01100: DNA polymerase I - 3'-5' exonuclease and polymerase domain [K02335; EC 2.7.7.7]
  YC6258_04153: single-stranded DNA-specific exonuclease [K07462; EC 3.1.-.-]
  YC6258_04683: NAD-dependent DNA ligase (contains BRCT domain type II) [K01972; EC 6.5.1.2]

The pathway described above: Base excision repair - Gynuella sunshinyii
KEGG pathway gsn03410
Class: Genetic Information Processing > Replication and repair
